Pentose phosphate pathway in Nicotiana sylvestris

Class: Carbohydrate degradation. Proteins placed by automatic annotation (unreviewed entries).

Sub-pathway: D-ribose 5-phosphate from D-ribulose 5-phosphate (non-oxidative stage)
Step 1 of 1: ribose-5-phosphate isomerase (EC 5.3.1.6). Genes: LOC104221680 (A0A1U7VT74), LOC104221873 (A0A1U7VTV4), LOC104231662 (A0A1U7X984), LOC104239599 (A0A1U7XNV3)
  aldehydo-D-ribose 5-phosphate = D-ribulose 5-phosphate [RHEA:14657]

Sub-pathway: D-glyceraldehyde 3-phosphate and beta-D-fructose 6-phosphate from D-ribose 5-phosphate and D-xylulose 5-phosphate (non-oxidative stage)
Step 2 of 3: transaldolase (EC 2.2.1.2). Genes: LOC104239067 (A0A1U7XQK5)
  D-sedoheptulose 7-phosphate + D-glyceraldehyde 3-phosphate = D-erythrose 4-phosphate + beta-D-fructose 6-phosphate [RHEA:17053]

Sub-pathway: D-ribulose 5-phosphate from D-glucose 6-phosphate (oxidative stage)
Step 1 of 3: glucose-6-phosphate dehydrogenase (NADP(+)) (EC 1.1.1.49); glucose-6-phosphate dehydrogenase [NAD(P)(+)] (EC 1.1.1.363). Genes: LOC104215888 (A0A1U7V7L2), LOC104224772 (A0A1U7W820), LOC104231008 (A0A1U7WQM0), LOC104237556 (A0A1U7XD99)
  D-glucose 6-phosphate + NADP(+) = 6-phospho-D-glucono-1,5-lactone + NADPH + H(+) [RHEA:15841]
Step 2 of 3: 6-phosphogluconolactonase (EC 3.1.1.31). Genes: LOC104220178 (A0A1U7VSF9), LOC104234370 (A0A1U7X247), LOC104237092 (A0A1U7XSK2)
  6-phospho-D-glucono-1,5-lactone + H2O = 6-phospho-D-gluconate + H(+) [RHEA:12556]
Step 3 of 3: phosphogluconate dehydrogenase (NADP(+)-dependent, decarboxylating) (EC 1.1.1.44). Genes: LOC104223882 (A0A1U7W529), LOC104224394 (A0A1U7W6T5), LOC104237438 (A0A1U7XJV6)
  6-phospho-D-gluconate + NADP(+) = D-ribulose 5-phosphate + CO2 + NADPH [RHEA:10116]

Not placed at a step:
Other members. Genes: LOC104236438 (A0A1U7XCR1)
